A KEGG organism pathway
Organism: Mytilus californianus (California mussel) (Eukaryotes > Animals > other Protostomes > Mollusks)
The steps and any description are KEGG's general ones. This genome's genes are matched to them by orthology.

## Reactions
* cis-Aconitate => Itaconate. cis-Aconitate <=> Itaconate + CO2 (R02243, EC 4.1.1.6). Catalysed by aconitate decarboxylase: 127712206.
* (3S)-Citramalyl-CoA <=> Pyruvate. (3S)-Citramalyl-CoA <=> Acetyl-CoA + Pyruvate (R00237, EC 4.1.3.25). Catalysed by (S)-citramalyl-CoA lyase: 127725227.

Name of this pathway: C5-Branched dibasic acid metabolism - Mytilus californianus (California mussel)
KEGG pathway mcaf00660
Class: Metabolism > Carbohydrate metabolism
